Organism: Candidatus Azobacteroides pseudotrichonymphae genomovar. CFP2 CfPt1-2, genome GCF_000010645.1 (Bacteroidota); 10 of 21 orthologous groups of one pathway present.

- TufA, Translation elongation factor EF-Tu, a GTPase (COG0050): CFPG_RS00070 (WP_012573037.1, 395 aa)
- Pth, Peptidyl-tRNA hydrolase (COG0193; EC 3.1.1.29): CFPG_RS00705 (WP_012573155.1, 186 aa)
  an N-acyl-L-alpha-aminoacyl-tRNA + H2O = an N-acyl-L-amino acid + a tRNA + H(+)
- PrfA, Protein chain release factor RF1 (COG0216): CFPG_RS02905 (WP_265348059.1, 361 aa)
- Efp, Translation elongation factor P (EF-P)/translation initiation factor 5A (eIF-5A) (COG0231): CFPG_RS01670 (WP_012573314.1, 187 aa)
- Tsf, Translation elongation factor EF-Ts (COG0264): CFPG_RS01655 (WP_012573311.1, 274 aa)
- InfC, Translation initiation factor IF-3 (COG0290): CFPG_RS00575 (WP_012573127.1, 183 aa)
- InfA, Translation initiation factor IF-1 (COG0361): CFPG_RS00410 (WP_012573097.1, 72 aa)
- FusA, Translation elongation factor EF-G, a GTPase (COG0480): CFPG_RS00525 (WP_012573120.1, 709 aa)
- InfB, Translation initiation factor IF-2, a GTPase (COG0532): CFPG_RS00305 (WP_012573077.1, 912 aa)
- PrfB, Protein chain release factor PrfB (COG1186): CFPG_RS02965 (WP_265347959.1, 371 aa)
Not found in this genome: SUI1 (COG0023), SUI2 (COG1093), GCD2 (COG1184), eRF1 (COG1503), GCD7 (COG1601), TIF6 (COG1976), EFB1 (COG2092), SelB (COG3276), PrfC (COG4108), TEF1 (COG5256), GCD11 (COG5257)

Pathway or system: Translation factors.
